L-phenylalanine biosynthesis in Agromyces albus

Class: Amino-acid biosynthesis. Proteins placed by automatic annotation (unreviewed entries).

Sub-pathway: phenylpyruvate from prephenate
Step 1 of 1: prephenate dehydratase (EC 4.2.1.51). Genes: pheA (ESP51_03155, A0A4Q2L3Q9)
  prephenate + H(+) = 3-phenylpyruvate + CO2 + H2O [RHEA:21648]
